MapMan bin: Chromatin organisation > histone chaperone activities > HIRA histone chaperone complex > component HIRA
Species: Sequoiadendron giganteum
Database: MapMan bin assignment (PLAZA 5.0)
Identifier: 12.2.3.1
Parent bin: Chromatin organisation > histone chaperone activities > HIRA histone chaperone complex

Genes assigned to this bin (1):
- SEGI_40901
